Pathway: Bacterial chemotaxis - Dinoroseobacter shibae
KEGG pathway dsh02030
Organism: Dinoroseobacter shibae (Prokaryotes > Bacteria > Alphaproteobacteria > Dinoroseobacter)
Derived from the reference map by orthology, which does not show that the pathway is active here.
Class: Cellular Processes > Cell motility

Chemotaxis is the process by which cells sense chemical gradients in their environment and then move towards more favorable conditions. In chemotaxis, events at the receptors control autophosphorylation of the CheA histidine kinase, and the phosphohistidine is the substrate for the response regulator CheY, which catalyzes the transfer of the phosphoryl group to a conserved aspartate. The resulting CheY-P can interact with the switch mechanism in the motor. This interaction causes a change in behavior, such as in direction or speed of rotation of flagella.

Interactions and regulation (reference wiring, genes placed by orthology)
* Key: -> activation, -| inhibition, => induced expression, =| repressed expression, --- binding, -+- dissociation, ..> indirect effect, -/- lost interaction, ... state change.
* the complex of fliN + Dshi_1409 [fliM] + Dshi_1845 [fliG] ..> the complex of motA + motB/Dshi_2940 [motB]
* D-Ribose -> Dshi_1421 [rbsB]

Genes
* Dshi_1421: ribose ABC transporter [K10439]
* Dshi_1845: putative flagellar motor switch protein fliG [K02410]
* Dshi_1409: hypothetical protein [K02416]
* fliN (Dshi_3266): flagellar motor switch protein FliN [K02417]
* motA (Dshi_3260): chemotaxis protein MotA [K02556]
* motB (Dshi_3380): chemotaxis protein MotB [K02557]
* Dshi_2940: conserved hypothetical protein [K02557]
